Ribosome - Breoghania sp. L-A4
KEGG pathway brn03010
Organism: Breoghania sp. L-A4 (Prokaryotes > Bacteria > Alphaproteobacteria > Breoghania)
The steps and any description are KEGG's general ones. This genome's genes are matched to them by orthology.
Class: Genetic Information Processing > Translation

Genes
  D1F64_20955: 16S ribosomal RNA [K01977]
  D1F64_22270: 16S ribosomal RNA [K01977]
  D1F64_20940: 23S ribosomal RNA [K01980]
  D1F64_22255: 23S ribosomal RNA [K01980]
  rrf (D1F64_20935): 5S ribosomal RNA [K01985]
  rrf (D1F64_22250): 5S ribosomal RNA [K01985]
  D1F64_02050: 30S ribosomal protein S1 [K02945]
  rpsB (D1F64_10500): 30S ribosomal protein S2 [K02967]
  D1F64_14735: 30S ribosomal protein S3 [K02982]
  D1F64_15560: 30S ribosomal protein S4 [K02986]
  D1F64_12375: 30S ribosomal protein S6 [K02990]
  D1F64_14785: 30S ribosomal protein S7 [K02992]
  D1F64_14695: 30S ribosomal protein S8 [K02994]
  D1F64_14160: 30S ribosomal protein S9 [K02996]
  D1F64_14770: 30S ribosomal protein S10 [K02946]
  D1F64_14650: 30S ribosomal protein S11 [K02948]
  D1F64_14790: 30S ribosomal protein S12 [K02950]
  D1F64_14655: 30S ribosomal protein S13 [K02952]
  D1F64_14700: 30S ribosomal protein S14 [K02954]
  D1F64_01705: 30S ribosomal protein S15 [K02956]
  D1F64_00305: 30S ribosomal protein S16 [K02959]
  D1F64_14720: 30S ribosomal protein S17 [K02961]
  rpsR (D1F64_12380): 30S ribosomal protein S18 [K02963]
  D1F64_14745: 30S ribosomal protein S19 [K02965]
  D1F64_01520: 30S ribosomal protein S20 [K02968]
  rpsU (D1F64_06815): 30S ribosomal protein S21 [K02970]
  rpsU (D1F64_19795): 30S ribosomal protein S21 [K02970]
  D1F64_14820: 50S ribosomal protein L1 [K02863]
  D1F64_14750: 50S ribosomal protein L2 [K02886]
  D1F64_14765: 50S ribosomal protein L3 [K02906]
  D1F64_14760: 50S ribosomal protein L4 [K02926]
  D1F64_14705: 50S ribosomal protein L5 [K02931]
  D1F64_14690: 50S ribosomal protein L6 [K02933]
  D1F64_12385: 50S ribosomal protein L9 [K02939]
  D1F64_14815: 50S ribosomal protein L10 [K02864]
  rplK (D1F64_14825): 50S ribosomal protein L11 [K02867]
  D1F64_14810: 50S ribosomal protein L7/L12 [K02935]
  D1F64_14165: 50S ribosomal protein L13 [K02871]
  D1F64_14715: 50S ribosomal protein L14 [K02874]
  D1F64_14670: 50S ribosomal protein L15 [K02876]
  D1F64_14730: 50S ribosomal protein L16 [K02878]
  D1F64_14640: 50S ribosomal protein L17 [K02879]
  D1F64_14685: 50S ribosomal protein L18 [K02881]
  D1F64_00290: 50S ribosomal protein L19 [K02884]
  D1F64_02845: 50S ribosomal protein L20 [K02887]
  D1F64_01425: 50S ribosomal protein L21 [K02888]
  D1F64_14740: 50S ribosomal protein L22 [K02890]
  D1F64_14755: 50S ribosomal protein L23 [K02892]
  D1F64_14710: 50S ribosomal protein L24 [K02895]
  D1F64_17355: 50S ribosomal protein L25/general stress protein Ctc [K02897]
  D1F64_01420: 50S ribosomal protein L27 [K02899]
  D1F64_22705: 50S ribosomal protein L28 [K02902]
  D1F64_14725: 50S ribosomal protein L29 [K02904]
  D1F64_14675: 50S ribosomal protein L30 [K02907]
  D1F64_19730: 50S ribosomal protein L31 [K02909]
  D1F64_00745: 50S ribosomal protein L32 [K02911]
  rpmG (D1F64_13530): 50S ribosomal protein L33 [K02913]
  D1F64_03140: 50S ribosomal protein L34 [K02914]
  D1F64_02850: 50S ribosomal protein L35 [K02916]
  D1F64_19910: 50S ribosomal protein L36 [K02919]
